AMP biosynthesis via de novo pathway in Mycolicibacterium duvalii

Class: Purine metabolism. Proteins placed by automatic annotation (unreviewed entries).

Sub-pathway: AMP from IMP
Step 1 of 2: adenylosuccinate synthase (EC 6.3.4.4). Genes: purA (MDUV_38780, A0A7I7K615)
  IMP + L-aspartate + GTP = N(6)-(1,2-dicarboxyethyl)-AMP + GDP + phosphate + 2 H(+) [RHEA:15753]
Step 2 of 2: adenylosuccinate lyase (EC 4.3.2.2). Genes: purB (MDUV_50580, A0A7I7K9N1)
  N(6)-(1,2-dicarboxyethyl)-AMP = fumarate + AMP [RHEA:16853]
  (2S)-2-[5-amino-1-(5-phospho-beta-D-ribosyl)imidazole-4-carboxamido]succinate = 5-amino-1-(5-phospho-beta-D-ribosyl)imidazole-4-carboxamide + fumarate [RHEA:23920]
